Organism: Dromas ardeola. Proteins placed by automatic annotation (unreviewed entries).

Sub-pathway: isopentenyl diphosphate from (R)-mevalonate
Step 1 of 3: mevalonate kinase (EC 2.7.1.36). Genes: Mvk (DROARD_R00105, A0A7K5XZ39)
  (R)-mevalonate + ATP = (R)-5-phosphomevalonate + ADP + H(+) [RHEA:17065]

Not placed at a step:
Other members. Genes: Pmvk (DROARD_R11506, A0A7K5Y4D7)

Pathway: isopentenyl diphosphate biosynthesis via mevalonate pathway (isoprenoid biosynthesis) in Dromas ardeola.
